Pathway: Ribosome - Halosimplex pelagicum
KEGG pathway hpel03010
Organism: Halosimplex pelagicum (Prokaryotes > Archaea > Methanobacteriota > Halosimplex)
Derived from the reference map by orthology, which does not show that the pathway is active here.
Class: Genetic Information Processing > Translation

Genes
* HZS54_04575: 16S ribosomal RNA [K01977]
* HZS54_21955: 16S ribosomal RNA [K01977]
* HZS54_04585: 23S ribosomal RNA [K01980]
* HZS54_21950: 23S ribosomal RNA [K01980]
* rrf (HZS54_04590): 5S ribosomal RNA [K01985]
* rrf (HZS54_21945): 5S ribosomal RNA [K01985]
* HZS54_14635: 30S ribosomal protein S3ae [K02984]
* HZS54_16725: 30S ribosomal protein S4e [K02987]
* HZS54_08120: 30S ribosomal protein S6e [K02991]
* HZS54_16540: 30S ribosomal protein S8e [K02995]
* HZS54_22825: 30S ribosomal protein S17e [K02962]
* HZS54_05295: 30S ribosomal protein S19e [K02966]
* rps24e (HZS54_00030): 30S ribosomal protein S24e [K02974]
* HZS54_23545: 30S ribosomal protein S27e [K02978]
* HZS54_00035: 30S ribosomal protein S27ae [K02977]
* HZS54_22445: 30S ribosomal protein S28e [K02979]
* HZS54_23225: 30S ribosomal protein S2 [K02967]
* HZS54_16695: 30S ribosomal protein S3 [K02982]
* HZS54_23175: 30S ribosomal protein S4 [K02986]
* HZS54_16765: 30S ribosomal protein S5 [K02988]
* HZS54_00740: hypothetical protein [K02990]
* HZS54_14965: 30S ribosomal protein S7 [K02992]
* HZS54_16740: 30S ribosomal protein S8 [K02994]
* HZS54_23205: 30S ribosomal protein S9 [K02996]
* HZS54_14875: 30S ribosomal protein S10 [K02946]
* HZS54_23180: 30S ribosomal protein S11 [K02948]
* HZS54_14970: 30S ribosomal protein S12 [K02950]
* HZS54_23170: 30S ribosomal protein S13 [K02952]
* HZS54_16735: 30S ribosomal protein S14 [K02954]
* HZS54_14650: 30S ribosomal protein S15 [K02956]
* HZS54_16710: 30S ribosomal protein S17 [K02961]
* HZS54_16685: 30S ribosomal protein S19 [K02965]
* HZS54_16670: 50S ribosomal protein L4 [K02930]
* HZS54_22450: 50S ribosomal protein L7ae [K02936]
* HZS54_23840: 50S ribosomal protein L16 [K02866]
* HZS54_08255: 50S ribosomal protein L15e [K02877]
* HZS54_23195: 50S ribosomal protein L18e [K02883]
* HZS54_07485: 50S ribosomal protein L18a [K02944]
* HZS54_16755: 50S ribosomal protein L19e [K02885]
* HZS54_22330: 50S ribosomal protein L21e [K02889]
* HZS54_07500: 50S ribosomal protein L31e [K02910]
* HZS54_16750: 50S ribosomal protein L32e [K02912]
* HZS54_21150: 50S ribosomal protein L37e [K02922]
* HZS54_10090: 50S ribosomal protein L37ae [K02921]
* HZS54_07505: 50S ribosomal protein L39e [K02924]
* HZS54_00650: 50S ribosomal protein L40e [K02927]
* HZS54_23540: 50S ribosomal protein L44e [K02929]
* HZS54_15325: 50S ribosomal protein L1 [K02863]
* HZS54_16680: 50S ribosomal protein L2 [K02886]
* rpl3p (HZS54_16665): 50S ribosomal protein L3 [K02906]
* HZS54_16730: 50S ribosomal protein L5 [K02931]
* HZS54_16745: 50S ribosomal protein L6 [K02933]
* HZS54_15320: 50S ribosomal protein L10 [K02864]
* HZS54_15345: 50S ribosomal protein L11 [K02867]
* HZS54_15315: 50S ribosomal protein P1 [K02869]
* HZS54_23200: 50S ribosomal protein L13 [K02871]
* HZS54_16715: 50S ribosomal protein L14 [K02874]
* HZS54_16775: 50S ribosomal protein L15 [K02876]
* HZS54_16760: 50S ribosomal protein L18 [K02881]
* HZS54_16690: 50S ribosomal protein L22 [K02890]
* HZS54_16675: 50S ribosomal protein L23 [K02892]
* HZS54_16720: 50S ribosomal protein L24 [K02895]
* rpmC (HZS54_16700): 50S ribosomal protein L29 [K02904]
* rpmD (HZS54_16770): 50S ribosomal protein L30 [K02907]
